Protein homeostasis > ubiquitin-proteasome system > ubiquitin-fold protein deconjugation > ubiquitin deconjugation > UCH deubiquitinase activities
Brachypodium distachyon, MapMan bin assignment (PLAZA 5.0)

Identifier: 19.2.3.1.3
Parent bin: Protein homeostasis > ubiquitin-proteasome system > ubiquitin-fold protein deconjugation > ubiquitin deconjugation
Child terms with annotated genes: Protein homeostasis > ubiquitin-proteasome system > ubiquitin-fold protein deconjugation > ubiquitin deconjugation > UCH deubiquitinase activities > deubiquitinase (UCH1/2) (2); Protein homeostasis > ubiquitin-proteasome system > ubiquitin-fold protein deconjugation > ubiquitin deconjugation > UCH deubiquitinase activities > deubiquitinase (UCH3) (2)

Protein homeostasis > ubiquitin-proteasome system > ubiquitin-fold protein deconjugation > ubiquitin deconjugation > UCH deubiquitinase activities > deubiquitinase (UCH1/2) (2):
- LOC100821010 (ubiquitin carboxyl-terminal hydrolase 2)
- LOC100842241 (ubiquitin carboxyl-terminal hydrolase 2)

Protein homeostasis > ubiquitin-proteasome system > ubiquitin-fold protein deconjugation > ubiquitin deconjugation > UCH deubiquitinase activities > deubiquitinase (UCH3) (2):
- LOC100829656 (ubiquitin carboxyl-terminal hydrolase 3)
- LOC100844074 (ubiquitin carboxyl-terminal hydrolase 3)
